Pathway: Pantothenate and CoA biosynthesis - Stygiolobus caldivivus
KEGG pathway csty00770
Organism: Stygiolobus caldivivus (Prokaryotes > Archaea > Thermoproteota > Stygiolobus)
The steps and any description are KEGG's general ones. This genome's genes are matched to them by orthology.
Class: Metabolism > Metabolism of cofactors and vitamins

Coenzyme A biosynthesis, archaea, 2-oxoisovalerate => 4-phosphopantoate => CoA (module M00914, partly present):
(1) 3-Methyl-2-oxobutanoic acid => 2-Dehydropantoate. 5,10-Methylenetetrahydrofolate + 3-Methyl-2-oxobutanoic acid + H2O <=> Tetrahydrofolate + 2-Dehydropantoate (R01226, EC 2.1.2.11). Catalysed by 3-methyl-2-oxobutanoate hydroxymethyltransferase: KN1_08450.
(2) 2-Dehydropantoate <=> (R)-Pantoate. Reaction R02472. No gene is listed for this step.
(3) (R)-Pantoate => (R)-4-Phosphopantoate. ATP + (R)-Pantoate <=> ADP + (R)-4-Phosphopantoate (R09378, EC 2.7.1.169). Catalysed by pantoate kinase: KN1_08470.
(4) (R)-4-Phosphopantoate => D-4'-Phosphopantothenate. ATP + (R)-4-Phosphopantoate + beta-Alanine <=> AMP + Diphosphate + D-4'-Phosphopantothenate (R09379, EC 6.3.2.36). Catalysed by 4-phosphopantoate---beta-alanine ligase: KN1_08460.
(5) D-4'-Phosphopantothenate => (R)-4'-Phosphopantothenoyl-L-cysteine. CTP + D-4'-Phosphopantothenate + L-Cysteine <=> CMP + Diphosphate + (R)-4'-Phosphopantothenoyl-L-cysteine (R04231, EC 6.3.2.5). Catalysed by phosphopantothenoylcysteine decarboxylase / phosphopantothenate---cysteine ligase: KN1_17120.
(6) (R)-4'-Phosphopantothenoyl-L-cysteine => Pantetheine 4'-phosphate. (R)-4'-Phosphopantothenoyl-L-cysteine <=> Pantetheine 4'-phosphate + CO2 (R03269, EC 4.1.1.36). Catalysed by phosphopantothenoylcysteine decarboxylase / phosphopantothenate---cysteine ligase: KN1_17120.
(7) Pantetheine 4'-phosphate <=> Dephospho-CoA. Reaction R03035. No gene is listed for this step.
(8) Dephospho-CoA => CoA. GTP + Dephospho-CoA <=> GDP + CoA (R12608, EC 2.7.1.237). Catalysed by GTP-dependent dephospho-CoA kinase: KN1_19950.

Pyrimidine degradation, uracil => beta-alanine, thymine => 3-aminoisobutanoate (module M00046, partly present):
(1) Uracil <=> 5,6-Dihydrouracil. 5,6-Dihydrouracil + NAD+ <=> Uracil + NADH + H+ (R00977, EC 1.3.1.1). Catalysed by dihydropyrimidine dehydrogenase (NAD+) subunit PreA: KN1_29520.
(2) 5,6-Dihydrouracil => 3-Ureidopropionate. 5,6-Dihydrouracil + H2O <=> 3-Ureidopropionate (R02269, EC 3.5.2.2). Catalysed by dihydropyrimidinase: KN1_28950, KN1_29000, KN1_29510.
(3) 3-Ureidopropionate => beta-Alanine. 3-Ureidopropionate + H2O <=> beta-Alanine + CO2 + Ammonia (R00905, EC 3.5.1.6). Catalysed by beta-ureidopropionase: KN1_28980, KN1_29530; beta-ureidopropionase / N-carbamoyl-L-amino-acid hydrolase: KN1_29490.
(4) New starting compound: Thymine => (R)-5,6-Dihydrothymine. (R)-5,6-Dihydrothymine + NAD+ <=> Thymine + NADH + H+ (R11026, EC 1.3.1.1). Catalysed by dihydropyrimidine dehydrogenase (NAD+) subunit PreA: KN1_29520.
(5) (R)-5,6-Dihydrothymine => (R)-3-Ureidoisobutyrate. (R)-5,6-Dihydrothymine + H2O <=> (R)-3-Ureidoisobutyrate (R03055, EC 3.5.2.2). Catalysed by dihydropyrimidinase: KN1_28950, KN1_29000, KN1_29510.
(6) (R)-3-Ureidoisobutyrate => (R)-3-Amino-2-methylpropanoate. (R)-3-Ureidoisobutyrate + H2O <=> (R)-3-Amino-2-methylpropanoate + CO2 + Ammonia (R04666, EC 3.5.1.6). Catalysed by beta-ureidopropionase: KN1_28980, KN1_29530; beta-ureidopropionase / N-carbamoyl-L-amino-acid hydrolase: KN1_29490.

Further reactions:
Pyruvate => (S)-2-Acetolactate. (S)-2-Acetolactate + CO2 <=> 2 Pyruvate (R00226, EC 2.2.1.6). Catalysed by acetolactate synthase I/II/III large subunit: KN1_26420, KN1_09070.
(S)-2-Acetolactate => (R)-2,3-Dihydroxy-3-methylbutanoate. (R)-2,3-Dihydroxy-3-methylbutanoate + NADP+ <=> (S)-2-Acetolactate + NADPH + H+ (R04439, EC 1.1.1.86). Catalysed by ketol-acid reductoisomerase: KN1_26400, ilvC (KN1_28450).
(R)-2,3-Dihydroxy-3-methylbutanoate => 3-Methyl-2-oxobutanoic acid. (R)-2,3-Dihydroxy-3-methylbutanoate <=> 3-Methyl-2-oxobutanoic acid + H2O (R04441, EC 4.2.1.9). Catalysed by dihydroxy-acid dehydratase: KN1_05920.
